L-proline degradation into L-glutamate in Bacillus fungorum

Class: Amino-acid degradation. Proteins placed by automatic annotation (unreviewed entries).

Sub-pathway: L-glutamate from L-proline
Step 1 of 2: proline dehydrogenase (EC 1.5.5.2). Genes: CO726_30260 (A0A2G6Q4M5), CO726_29605 (A0A2G6Q518)
  L-proline + a quinone = (S)-1-pyrroline-5-carboxylate + a quinol + H(+) [RHEA:23784]
Step 2 of 2: L-glutamate gamma-semialdehyde dehydrogenase (EC 1.2.1.88). Genes: pruA (CO726_15355, A0A2G6QCF9)
  L-glutamate 5-semialdehyde + NAD(+) + H2O = L-glutamate + NADH + 2 H(+) [RHEA:30235]
